One subsystem of EMBL GEMs Roseibaca calidilacus HL 91, a genome-scale metabolic model of Roseibaca calidilacus HL 91: 17 reactions and 17 genes.
The model file names no subsystems; reactions are grouped by the subsystem or pathway that their identifiers have in BiGG, VMH, KEGG or MetaCyc, so a group may be only a fragment of its pathway.

1. Enolase, EC 4.2.1.11
   D-Glycerate 2-phosphate <=> H2O + Phosphoenolpyruvate  (cytosol)
   Genes: WP_072247221.1

2. Pyruvate kinase, EC 2.7.1.40
   ADP + H+ + Phosphoenolpyruvate => ATP + Pyruvate  (cytosol)
   Genes: WP_072245966.1 or WP_072247772.1

3. Pyruvate-ferredoxin oxidoreductase, EC 1.2.7.1, 1.2.7.11
   CoA + Pyruvate + 2 Oxidized ferredoxin => Acetyl-CoA + CO2 + H+ + 2 Reduced ferredoxin  (cytosol)

4. Fructose-bisphosphate aldolase, EC 4.1.2.13
   D-Fructose 1,6-bisphosphate <=> Dihydroxyacetone phosphate + Glyceraldehyde 3-phosphate  (cytosol)
   Genes: WP_072246152.1

5. Triose-phosphate isomerase, EC 5.3.1.1
   Dihydroxyacetone phosphate <=> Glyceraldehyde 3-phosphate  (cytosol)
   Genes: WP_072246609.1 or WP_072246737.1

6. Glyceraldehyde-3-phosphate dehydrogenase, EC 1.2.1.59
   Glyceraldehyde 3-phosphate + NAD+ + Phosphate <=> 3-Phospho-D-glyceroyl phosphate + H+ + NADH  (cytosol)
   Genes: WP_072246513.1 or WP_072246855.1

7. Glyceraldehyde-3-phosphate dehydrogenase (NAD(P)+) (phosphorylating), EC 1.2.1.59
   3-Phospho-D-glyceroyl phosphate + H+ + NADPH => Glyceraldehyde 3-phosphate + NADP+ + Phosphate  (cytosol)
   Genes: WP_072246855.1

8. Phosphoglycerate kinase, EC 2.7.2.3
   3-Phospho-D-glycerate + ATP <=> 3-Phospho-D-glyceroyl phosphate + ADP  (cytosol)
   Genes: WP_072246609.1

9. Fructose-bisphosphatase, EC 3.1.3.11
   D-Fructose 1,6-bisphosphate + H2O => D-Fructose 6-phosphate + Phosphate  (cytosol)
   Genes: WP_072245631.1 or WP_072247035.1

10. Glucose-6-phosphate isomerase, EC 5.3.1.9
   D-Glucose 6-phosphate <=> D-Fructose 6-phosphate  (cytosol)
   Genes: WP_072245602.1

11. Glycine-cleavage complex, EC 1.8.1.4
   NAD+ + Dihydrolipolprotein => H+ + NADH + Lipoylprotein  (cytosol)
   Genes: WP_072244367.1

12. Hexokinase (D-glucose:ATP), EC 2.7.1.2
   ATP + D-Glucose => ADP + D-Glucose 6-phosphate + H+  (cytosol)
   Genes: WP_072246448.1

13. PEPCK re, EC 4.1.1.32
   GTP + Oxaloacetate => CO2 + GDP + Phosphoenolpyruvate  (cytosol)
   Genes: WP_072245420.1

14. Phosphoglycerate mutase, EC 5.4.2.12
   D-Glycerate 2-phosphate <=> 3-Phospho-D-glycerate  (cytosol)
   Genes: WP_072244417.1 or WP_072246803.1

15. Glycogen phosphorylase
   Glycogen + Phosphate => D-Glucose 1-phosphate  (cytosol)

16. Glucose-1-phosphate adenylyltransferase, EC 2.7.7.27
   ATP + D-Glucose 1-phosphate + H+ => ADPglucose + Diphosphate  (cytosol)
   Genes: WP_072246413.1

17. Glycogen synthase (ADPGlc), EC 2.4.1.21
   ADPglucose => ADP + Glycogen + H+  (cytosol)

Genes: WP_072247221.1, WP_072246152.1, WP_072245631.1, WP_072247035.1, WP_072246513.1, WP_072246855.1, WP_072244367.1, WP_072246413.1, WP_072246448.1, WP_072245420.1, WP_072245602.1, WP_072246609.1, WP_072244417.1, WP_072246803.1, WP_072245966.1, WP_072247772.1, WP_072246737.1

Subsystem: Glycolysis / Gluconeogenesis